Organism: Ceratophyllum demersum
Source: MapMan bin assignment (PLAZA 5.0)

Asparagine (10):
CDE04G0119, CDE04G1873, CDE04G2867, CDE04G3325, CDE06G1069, CDE07G1953, CDE08G0432, CDE08G1189, CDE10G0138, CDE12G0346

Acids (50):
CDE02G0445, CDE02G0578, CDE02G0813, CDE02G2443, CDE02G2528, CDE02G2837, CDE02G3059, CDE02G3698, CDE02G4119, CDE02G4321, CDE04G0097, CDE04G0141, CDE04G0326, CDE04G0506, CDE04G1626, CDE04G1842, CDE04G1979, CDE04G1980, CDE04G2477, CDE04G3418, CDE05G0123, CDE05G0441, CDE05G0453, CDE05G1267, CDE05G1376,
CDE05G2018, CDE05G3174, CDE06G0195, CDE06G0603, CDE06G1357, CDE06G2185, CDE06G2482, CDE06G2770, CDE07G0390, CDE07G0935, CDE07G1039, CDE07G1296, CDE07G1395, CDE08G0350, CDE08G0856, CDE08G0861, CDE09G0505, CDE09G0707, CDE09G1215, CDE10G0262, CDE10G0433, CDE11G0056, CDE11G0283, CDE12G0255, CDE12G0826

MapMan bin: Amino acid metabolism > biosynthesis > aspartate family
Identifier: 4.1.2
Parent bin: Amino acid metabolism > biosynthesis
Child terms with annotated genes: Amino acid metabolism > biosynthesis > aspartate family > asparagine (10); Amino acid metabolism > biosynthesis > aspartate family > aspartate-derived amino acids (50)
